7,8-dihydroneopterin triphosphate biosynthesis in Parasedimentitalea marina

Class: Cofactor biosynthesis. Proteins placed by automatic annotation (unreviewed entries).

Sub-pathway: 7,8-dihydroneopterin triphosphate from GTP
Step 1 of 1: GTP cyclohydrolase I (EC 3.5.4.16). Genes: folE2 (EBB79_14945, A0A3T0N4U3)
  GTP + H2O = 7,8-dihydroneopterin 3'-triphosphate + formate + H(+) [RHEA:17473]
